Pathway: Plant hormone signal transduction - Corylus avellana (European hazelnut)
KEGG pathway cave04075
Organism: Corylus avellana (European hazelnut) (Eukaryotes > Plants > Eudicots > Birch family)
Genes are placed on KEGG's reference pathway by orthology. The organism may not use every step.
Class: Environmental Information Processing > Signal transduction

Interactions and regulation (reference wiring, genes placed by orthology):
  Indole-3-acetate is linked to 132170488 [TIR1]/132170732 [TIR1]/132180787 [AFB2_3] and the complex of TMK1 group (TMK1, 132167453 [TMK], 132178560 [TMK], 132191426 [TMK], 132163849 [TMK], 132177526 [TMK]) + ABP1 (relation type not given).
  132170488 [TIR1]/132170732 [TIR1]/132180787 [AFB2_3] inhibits PAP2 group (PAP2, ATAUX2-11, IAA29, IAA11, IAA14, IAA32, IAA16, 132187235 [IAA], 132187278 [IAA], 132164151 [IAA], 132187962 [IAA], 132187963 [IAA], 132189137 [IAA], 132165587 [IAA], 132165661 [IAA], 132165662 [IAA], 132177743 [IAA], 132165955 [IAA], 132166029 [IAA], 132167736 [IAA], 132168098 [IAA], 132170500 [IAA], 132170615 [IAA], 132170831 [IAA], 132171488 [IAA]) by ubiquitination.
  PAP2 group dissociates from ARF1 group (ARF1, ARF19, MP, ETT, ARF9, ARF11, ARF17, ARF10, ARF16, ARF8, ARF4, ARF2, ARF6, 132192247 [ARF], 132180366 [ARF]).
  ARF1 group induces expression of PAP2 group, DFL1 group (DFL1, GH3.1, DFL2, GH3.9, 132187097 [GH3], 132176158 [GH3], 132177589 [GH3], 132181246 [GH3], 132171205 [GH3]) and 132187600 [SAUR] group (132187600 [SAUR], 132162942 [SAUR], 132175866 [SAUR], 132176188 [SAUR], 132164234 [SAUR], 132188722 [SAUR], 132189068 [SAUR], 132190206 [SAUR], 132190292 [SAUR], 132166480 [SAUR], 132166734 [SAUR], 132166774 [SAUR], 132166940 [SAUR], 132179391 [SAUR], 132190680 [SAUR], 132191352 [SAUR], 132167907 [SAUR], 132167908 [SAUR], 132167909 [SAUR], 132167910 [SAUR], 132167911 [SAUR], 132167912 [SAUR], 132167913 [SAUR], 132167914 [SAUR], 132167915 [SAUR], 132167916 [SAUR], 132191641 [SAUR], 132167917 [SAUR], 132167918 [SAUR], 132167919 [SAUR], 132167920 [SAUR], 132192237 [SAUR], 132170131 [SAUR], 132170150 [SAUR], 132170166 [SAUR], 132170174 [SAUR], 132170201 [SAUR], 132181915 [SAUR], 132181923 [SAUR], 132181927 [SAUR], 132181935 [SAUR], 132181942 [SAUR], 132181949 [SAUR], 132181958 [SAUR], 132181966 [SAUR], 132181973 [SAUR], 132181981 [SAUR], 132181987 [SAUR], 132181996 [SAUR], 132182007 [SAUR], 132182024 [SAUR], 132182034 [SAUR], 132173451 [SAUR], 132173452 [SAUR], 132185656 [SAUR], 132162098 [SAUR], 132162506 [SAUR], 132182017 [SAUR]).
  TMK1 group activates HA9 group (HA9, 132187757 [PMA1], 132189285 [PMA1], 132190372 [PMA1], 132183410 [PMA1], 132184372 [PMA1], 132173715 [PMA1]), PAP2 group and 132188671 [MKK4_5] by phosphorylation.
  TMK1 group inhibits TAR2/132178458 [TAA1]/132178459 [TAA1] and ABI2 group (ABI2, AHG1, 132163544 [PP2C], 132188362 [PP2C], 132165200 [PP2C], 132166166 [PP2C], 132179379 [PP2C], 132180834 [PP2C], 132183807 [PP2C], 132186399 [PP2C]) by phosphorylation.
  132188671 [MKK4_5] activates MPK3/132179549 [MPK6] by phosphorylation.
  Zeatin/N6-(Delta2-Isopentenyl)-adenine/Dihydrozeatin is linked to WOL/HK3/HK2 (relation type not given).
  WOL/HK3/HK2 activates HP6 group (HP6, AHP4, AHP1, 132164699 [AHP], 132165202 [AHP], 132165203 [AHP], 132190617 [AHP], 132170939 [AHP], 132172344 [AHP], 132173939 [AHP], 132173947 [AHP], 132162658 [AHP], 132186425 [AHP]) by phosphorylation.
  HP6 group activates RR12 group (RR12, ARR11, RR18, 132169151 [ARR-B]) by phosphorylation.
  RR12 group induces expression of ARR9 group (ARR9, RR16, 132163957 [ARR-A], 132188051 [ARR-A], 132178602 [ARR-A], 132183831 [ARR-A], 132173547 [ARR-A], 132174778 [ARR-A]).
  Gibberellin A1/Gibberellin A4 is linked to 132170533 [GID1]/132172108 [GID1] (relation type not given).
  132170533 [GID1]/132172108 [GID1] activates RGL1/132165525 [DELLA]/132178705 [DELLA].
  RGL1/132165525 [DELLA]/132178705 [DELLA] dissociates from PIF4/PIF3/132170919 [PIF3].
  132188213 [GID2]/132184447 [GID2]/132184556 [GID2] inhibits RGL1/132165525 [DELLA]/132178705 [DELLA] by ubiquitination.
  Abscisate is linked to RCAR3 group (RCAR3, PYL4, PYL2, PYL7, 132175616 [PYL], 132188545 [PYL], 132172098 [PYL], 132186854 [PYL]) (relation type not given).
  RCAR3 group inhibits ABI2 group.
  ABI2 group inhibits OST1 group (OST1, SNRK2.7, SNRK2.5, SNRK2.3, 132189745 [SNRK2], 132179571 [SNRK2], 132175176 [SNRK2]) by dephosphorylation.
  OST1 group activates AREB3 group (AREB3, ABI5, FD, ABF2, 132164736 [ABF], 132178709 [ABF], 132190274 [ABF], 132166742 [ABF], 132167421 [ABF], 132184515 [ABF]).
  Ethylene is linked to EIN4/ETR1/132178696 [ETR] (relation type not given).
  EIN4/ETR1/132178696 [ETR] activates CTR1.
  CTR1 indirectly inhibits 132188671 [MKK4_5].
  132188671 [MKK4_5] activates 132179549 [MPK6] by phosphorylation.
  132179549 [MPK6] indirectly activates EIN2.
  EIN2 activates EIL3 group (EIL3, 132163488 [EIN3], 132165912 [EIN3], 132165915 [EIN3], 132180052 [EIN3]).
  EIL3 group activates ERF1 group (ERF1, 132166134 [ERF1], 132179353 [ERF1], 132172464 [ERF1], 132172809 [ERF1]).
  EBF1/132165483 [EBF1_2] inhibits EIL3 group by ubiquitination.
  Brassinolide is linked to BRI1 (relation type not given).
  The complex of BRI1 + 132177228 [BAK1] activates BSK1 group (BSK1, BSK7, BSK2, 132190020 [BSK], 132168005 [BSK], 132185128 [BSK], 132185370 [BSK], 132186714 [BSK]) by phosphorylation.
  The complex of BRI1 + 132177228 [BAK1] dissociates from BKI1.
  (-)-Jasmonoyl-L-isoleucine is linked to COI1 (relation type not given).
  COI1 inhibits JAZ1 group (JAZ1, JAZ10, JAZ3, 132187503 [JAZ], 132178756 [JAZ]) by ubiquitination.
  JAZ1 group dissociates from 132174972 [MYC2].
  BIN2/132180991 [ASK6_7_9] inhibits BZR1/132187676 [BZR1_2] by phosphorylation.
  BZR1/132187676 [BZR1_2] induces expression of 132189101 [TCH4] group (132189101 [TCH4], 132189102 [TCH4], 132189177 [TCH4], 132189178 [TCH4], 132189282 [TCH4], 132189291 [TCH4], 132189327 [TCH4], 132189336 [TCH4], 132189347 [TCH4], 132189378 [TCH4], 132190222 [TCH4], 132190231 [TCH4]) and CYCD3;1 group (CYCD3;1, CYCD3;2, 132184095 [CYCD3], 132172752 [CYCD3]).
  Salicylate is linked to NPR1 group (NPR1, 132192031 [NPR1], 132181487 [NPR1], 132170318 [NPR1]) (relation type not given).
  NPR1 group activates TGA9 group (TGA9, TGA10, TGA7, 132177164 [TGA], 132165319 [TGA], 132165320 [TGA], 132191355 [TGA], 132183862 [TGA]).
  TGA9 group induces expression of 132177897 [PR1] group (132177897 [PR1], 132178515 [PR1], 132178571 [PR1], 132178713 [PR1], 132178793 [PR1], 132179105 [PR1], 132179108 [PR1], 132179120 [PR1], 132179155 [PR1], 132179476 [PR1], 132179500 [PR1], 132179879 [PR1], 132179915 [PR1], 132179934 [PR1], 132172891 [PR1]).
  PSK3 group (PSK3, 132190541 [PSK], 132179450 [PSK], 132190533 [PSK], 132162097 [PSK], 132180299 [PSK]) activates the complex of PSKR1/PSKR2 + 132177228 [BAK1] + 132163484 [CALM] group (132163484 [CALM], 132164325 [CALM], 132182862 [CALM], 132183712 [CALM], 132183713 [CALM], 132173511 [CALM], 132162555 [CALM]).
  PSKR1/PSKR2 activates CDPK2 group (CDPK2, CPK29, CPK6, CPK13, CPK32, CDPK6, CPK24, CRK, 132163309 [CPK], 132163362 [CPK], 132175582 [CPK], 132175745 [CPK], 132178896 [CPK], 132166999 [CPK], 132191296 [CPK], 132191719 [CPK], 132167932 [CPK], 132169396 [CPK], 132170852 [CPK], 132183329 [CPK], 132183820 [CPK], 132184056 [CPK], 132162604 [CPK], 132181658 [CPK], 132186533 [CPK], 132183148 [CPK]).
  PSKR1/PSKR2 activates 132189241 [CNGC17] via 3',5'-Cyclic GMP.
  CDPK2 group activates GS2 group (GS2, GLN1.3, 132177399 [glnA], 132180783 [glnA]) by phosphorylation.
  132189241 [CNGC17] is linked to Potassium cation (relation type not given).
  132189241 [CNGC17] activates 132163484 [CALM] group via Calcium cation.
  132163484 [CALM] group activates YUC1 group (YUC1, 132165969 [YUCCA], 132166183 [YUCCA], 132178928 [YUCCA], 132189925 [YUCCA], 132166691 [YUCCA], 132171345 [YUCCA], 132183928 [YUCCA]).
  The complex of PSKR1/PSKR2 + 132177228 [BAK1] binds HA9 group.
  HA9 group is linked to H+ (relation type not given).

Genes:
  132186983: auxin transporter-like protein 1 [K13946]
  132187505: auxin transporter-like protein 3 [K13946]
  132167057: auxin transporter-like protein 5 [K13946]
  132182284: auxin transporter-like protein 3 [K13946]
  132161743: auxin transporter-like protein 2 [K13946]
  132187235: auxin-responsive protein IAA27-like [K14484]
  132187278: auxin-responsive protein IAA26-like [K14484]
  132164151: auxin-induced protein 22D-like [K14484]
  132187962: auxin-induced protein AUX22-like [K14484]
  132187963: auxin-induced protein AUX22-like [K14484]
  132189137: auxin-responsive protein IAA9-like [K14484]
  PAP2 (132165539): auxin-responsive protein IAA27 [K14484]
  132165587: auxin-induced protein 22D-like [K14484]
  132165661: auxin-induced protein AUX28-like [K14484]
  132165662: auxin-induced protein AUX28-like [K14484]
  ATAUX2-11 (132177660): auxin-responsive protein IAA1 [K14484]
  132177743: auxin-responsive protein IAA13-like [K14484]
  IAA29 (132189613): auxin-responsive protein IAA28 [K14484]
  IAA11 (132165741): auxin-responsive protein IAA11 isoform X1 [K14484]
  132165955: auxin-responsive protein IAA1-like [K14484]
  132166029: auxin-responsive protein IAA29-like isoform X1 [K14484]
  IAA14 (132178617): auxin-responsive protein IAA14-like [K14484]
  IAA32 (132167422): auxin-responsive protein IAA32 [K14484]
  132167736: auxin-responsive protein IAA31-like [K14484]
  132168098: auxin-responsive protein IAA20-like [K14484]
  132170500: auxin-responsive protein IAA20-like [K14484]
  132170615: auxin-responsive protein IAA9-like [K14484]
  132170831: auxin-responsive protein IAA9-like [K14484]
  IAA16 (132171332): auxin-responsive protein IAA16 [K14484]
  132171488: auxin-induced protein 22D-like [K14484]
  132170488: protein TRANSPORT INHIBITOR RESPONSE 1-like isoform X1 [K14485]
  132170732: protein TRANSPORT INHIBITOR RESPONSE 1-like [K14485]
  132180787: protein AUXIN SIGNALING F-BOX 2-like [K27740]
  ARF1 (132177641): auxin response factor 1 [K14486]
  ARF19 (132166648): auxin response factor 19-like [K14486]
  MP (132190608): auxin response factor 5 isoform X1 [K14486]
  ETT (132170217): auxin response factor 3 isoform X1 [K14486]
  ARF9 (132174819): auxin response factor 9 [K14486]
  ARF11 (132186192): auxin response factor 18 [K14486]
  ARF17 (132187019): auxin response factor 17 [K14486]
  ARF10 (132164669): auxin response factor 18 [K14486]
  132192247: auxin response factor 18-like [K14486]
  ARF16 (132187178): auxin response factor 18 [K14486]
  132180366: auxin response factor 6-like [K14486]
  ARF8 (132180361): auxin response factor 8 isoform X1 [K14486]
  ARF4 (132163540): auxin response factor 4 isoform X1 [K14486]
  ARF2 (132174702): auxin response factor 2A [K14486]
  ARF6 (132168435): auxin response factor 6 [K14486]
  132187097: probable indole-3-acetic acid-amido synthetase GH3.1 [K14487]
  132176158: indole-3-acetic acid-amido synthetase GH3.6 [K14487]
  DFL1 (132176240): indole-3-acetic acid-amido synthetase GH3.6 [K14487]
  132177589: indole-3-acetic acid-amido synthetase GH3.17-like [K14487]
  GH3.1 (132178706): probable indole-3-acetic acid-amido synthetase GH3.1 [K14487]
  132181246: indole-3-acetic acid-amido synthetase GH3.5-like [K14487]
  DFL2 (132181428): indole-3-acetic acid-amido synthetase GH3.10 [K14487]
  GH3.9 (132170638): putative indole-3-acetic acid-amido synthetase GH3.9 [K14487]
  132171205: probable indole-3-acetic acid-amido synthetase GH3.6 [K14487]
  132187600: auxin-responsive protein SAUR32-like [K14488]
  132162942: auxin-responsive protein SAUR50 [K14488]
  132175866: auxin-responsive protein SAUR71-like [K14488]
  132176188: auxin-responsive protein SAUR36-like [K14488]
  132164234: auxin-responsive protein SAUR22-like [K14488]
  132188722: protein SMALL AUXIN UP-REGULATED RNA 51-like [K14488]
  132189068: auxin-responsive protein SAUR36-like [K14488]
  132190206: protein SMALL AUXIN UP-REGULATED RNA 51-like [K14488]
  132190292: protein SMALL AUXIN UP-REGULATED RNA 12-like [K14488]
  132166480: auxin-responsive protein SAUR50 [K14488]
  132166734: auxin-responsive protein SAUR32-like [K14488]
  132166774: auxin-responsive protein SAUR32-like [K14488]
  132166940: auxin-responsive protein SAUR32 [K14488]
  132179391: auxin-responsive protein SAUR72-like [K14488]
  132190680: auxin-responsive protein SAUR71-like [K14488]
  132191352: protein SMALL AUXIN UP-REGULATED RNA 12 [K14488]
  132167907: indole-3-acetic acid-induced protein ARG7-like [K14488]
  132167908: protein SMALL AUXIN UP-REGULATED RNA 12-like [K14488]
  132167909: auxin-responsive protein SAUR23-like [K14488]
  132167910: auxin-responsive protein SAUR24-like [K14488]
  132167911: auxin-responsive protein SAUR21-like [K14488]
  132167912: auxin-responsive protein SAUR21-like [K14488]
  132167913: auxin-responsive protein SAUR21-like [K14488]
  132167914: auxin-responsive protein SAUR23-like [K14488]
  132167915: auxin-responsive protein SAUR23-like [K14488]
  132167916: auxin-responsive protein SAUR23-like [K14488]
  132191641: indole-3-acetic acid-induced protein ARG7-like [K14488]
  132167917: auxin-responsive protein SAUR21-like [K14488]
  132167918: auxin-responsive protein SAUR24-like [K14488]
  132167919: auxin-responsive protein SAUR24-like [K14488]
  132167920: auxin-responsive protein SAUR21-like [K14488]
  132192237: auxin-responsive protein SAUR21 [K14488]
  132170131: auxin-induced protein 15A-like [K14488]
  132170150: auxin-induced protein 15A-like [K14488]
  132170166: auxin-induced protein 15A-like [K14488]
  132170174: auxin-responsive protein SAUR24-like [K14488]
  132170201: auxin-responsive protein SAUR23-like [K14488]
  132181915: auxin-induced protein 15A-like [K14488]
  132181923: auxin-induced protein 15A-like [K14488]
  132181927: auxin-responsive protein SAUR23-like [K14488]
  132181935: auxin-responsive protein SAUR23-like [K14488]
  132181942: auxin-responsive protein SAUR23-like [K14488]
  132181949: auxin-induced protein 15A-like [K14488]
  132181958: auxin-responsive protein SAUR23-like [K14488]
  132181966: auxin-induced protein 15A-like [K14488]
  132181973: auxin-responsive protein SAUR23-like [K14488]
  132181981: auxin-responsive protein SAUR23-like [K14488]
  132181987: auxin-responsive protein SAUR21-like [K14488]
  132181996: auxin-responsive protein SAUR21-like [K14488]
  132182007: auxin-responsive protein SAUR21-like [K14488]
  132182024: auxin-responsive protein SAUR24-like [K14488]
  132182034: auxin-responsive protein SAUR22-like [K14488]
  132173451: protein SMALL AUXIN UP-REGULATED RNA 54-like [K14488]
  132173452: auxin-responsive protein SAUR72-like [K14488]
  132185656: uncharacterized protein LOC132185656 [K14488]
  132162098: protein SMALL AUXIN UP-REGULATED RNA 51-like [K14488]
  132162506: auxin-induced protein X15-like [K14488]
  132182017: auxin-responsive protein SAUR23-like [K14488]
  ABP1 (132172187): auxin-binding protein T85 isoform X1 [K27415]
  132167453: LEAF RUST 10 DISEASE-RESISTANCE LOCUS RECEPTOR-LIKE PROTEIN KINASE-like 2.2 [K00924; EC 2.7.11.1]
  132178560: receptor-like kinase TMK4 [K00924; EC 2.7.11.1]
  132191426: receptor-like kinase TMK3 [K00924; EC 2.7.11.1]
  132163849: receptor protein kinase TMK1-like [K00924; EC 2.7.11.1]
  TMK1 (132180822): receptor protein kinase TMK1 [K00924; EC 2.7.11.1]
  132177526: receptor protein kinase TMK1-like [K00924; EC 2.7.11.1]
  132188671: mitogen-activated protein kinase kinase 5-like [K13413; EC 2.7.12.2]
  MPK3 (132163631): mitogen-activated protein kinase 3 [K20536; EC 2.7.11.24]
  132179549: mitogen-activated protein kinase homolog D5 [K14512; EC 2.7.11.24]
  TAR2 (132175596): tryptophan aminotransferase-related protein 2 isoform X1 [K16903; EC 2.6.1.99]
  132178458: L-tryptophan--pyruvate aminotransferase 1-like [K16903; EC 2.6.1.99]
  132178459: L-tryptophan--pyruvate aminotransferase 1-like [K16903; EC 2.6.1.99]
  132163544: probable protein phosphatase 2C 24 [K14497; EC 3.1.3.16]
  132188362: protein phosphatase 2C 37-like [K14497; EC 3.1.3.16]
  132165200: probable protein phosphatase 2C 49 [K14497; EC 3.1.3.16]
  ABI2 (132165237): protein phosphatase 2C 77 [K14497; EC 3.1.3.16]
  132166166: probable protein phosphatase 2C 6 [K14497; EC 3.1.3.16]
  132179379: probable protein phosphatase 2C 8 [K14497; EC 3.1.3.16]
  AHG1 (132180833): probable protein phosphatase 2C 75 [K14497; EC 3.1.3.16]
  132180834: probable protein phosphatase 2C 75 [K14497; EC 3.1.3.16]
  132183807: probable protein phosphatase 2C 6 [K14497; EC 3.1.3.16]
  132186399: protein phosphatase 2C 16-like [K14497; EC 3.1.3.16]
  HA9 (132187154): ATPase 9, plasma membrane-type-like [K01535; EC 7.1.2.1]
  132187757: ATPase 10, plasma membrane-type-like [K01535; EC 7.1.2.1]
  132189285: plasma membrane ATPase 4-like [K01535; EC 7.1.2.1]
  132190372: plasma membrane ATPase 4 [K01535; EC 7.1.2.1]
  132183410: plasma membrane ATPase 1-like [K01535; EC 7.1.2.1]
  132184372: ATPase 8, plasma membrane-type [K01535; EC 7.1.2.1]
  132173715: ATPase 11, plasma membrane-type [K01535; EC 7.1.2.1]
  WOL (132177057): histidine kinase 4 [K14489; EC 2.7.13.3]
  HK3 (132179744): histidine kinase 3 [K14489; EC 2.7.13.3]
  HK2 (132180540): histidine kinase 2 [K14489; EC 2.7.13.3]
  132164699: histidine-containing phosphotransfer protein 2-like [K14490]
  HP6 (132188613): pseudo histidine-containing phosphotransfer protein 6 isoform X1 [K14490]
  132165202: pseudo histidine-containing phosphotransfer protein 2-like [K14490]
  132165203: histidine-containing phosphotransfer protein 4-like [K14490]
  132190617: histidine-containing phosphotransfer protein 4-like [K14490]
  132170939: histidine-containing phosphotransfer protein 1-like [K14490]
  132172344: histidine-containing phosphotransfer protein 1-like [K14490]
  132173939: pseudo histidine-containing phosphotransfer protein 2-like [K14490]
  132173947: histidine-containing phosphotransfer protein 4-like [K14490]
  132162658: histidine-containing phosphotransfer protein 2-like [K14490]
  AHP4 (132186424): histidine-containing phosphotransfer protein 4 isoform X1 [K14490]
  132186425: histidine-containing phosphotransfer protein 4-like [K14490]
  AHP1 (132186720): histidine-containing phosphotransfer protein 1 [K14490]
  RR12 (132189700): two-component response regulator ARR12-like [K14491]
  ARR11 (132179642): two-component response regulator ARR11 isoform X1 [K14491]
  132169151: two-component response regulator ARR14-like [K14491]
  RR18 (132185855): LOW QUALITY PROTEIN: two-component response regulator ARR12 [K14491]
  132163957: two-component response regulator ARR17-like [K14492]
  132188051: two-component response regulator ORR9-like [K14492]
  132178602: two-component response regulator ARR5 [K14492]
  ARR9 (132191892): two-component response regulator ORR9-like [K14492]
  132183831: two-component response regulator ORR9-like [K14492]
  132173547: two-component response regulator ARR6-like [K14492]
  132174778: two-component response regulator ARR5-like isoform X1 [K14492]
  RR16 (132186411): two-component response regulator ARR17 isoform X1 [K14492]
  132170533: gibberellin receptor GID1C-like [K14493; EC 3.-.-.-]
  132172108: gibberellin receptor GID1B-like [K14493; EC 3.-.-.-]
  132188213: F-box protein GID2-like [K14495]
  132184447: F-box protein GID2-like [K14495]
  132184556: F-box protein GID2-like [K14495]
  132165525: protein SLENDER RICE1-LIKE 1-like [K14494]
  132178705: DELLA protein GAIP-B-like [K14494]
  RGL1 (132181382): DELLA protein GAI [K14494]
  132170919: transcription factor PHYTOCHROME INTERACTING FACTOR-LIKE 15-like [K12126]
  PIF3 (132186813): transcription factor PIF3 isoform X1 [K12126]
  PIF4 (132182553): transcription factor PIF4-like [K16189]
  132175616: abscisic acid receptor PYR1-like [K14496]
  132188545: abscisic acid receptor PYL2-like [K14496]
  RCAR3 (132167240): abscisic acid receptor PYL8 [K14496]
  PYL4 (132192246): abscisic acid receptor PYL4 [K14496]
  132172098: abscisic acid receptor PYL12-like [K14496]
  PYL2 (132184916): abscisic acid receptor PYL2 [K14496]
  PYL7 (132186266): abscisic acid receptor PYL3 [K14496]
  132186854: abscisic acid receptor PYL4-like [K14496]
  OST1 (132176463): serine/threonine-protein kinase SRK2E isoform X1 [K14498; EC 2.7.11.1]
  SNRK2.7 (132165471): serine/threonine-protein kinase SAPK1 isoform X1 [K14498; EC 2.7.11.1]
  132189745: serine/threonine-protein kinase SAPK2 isoform X1 [K14498; EC 2.7.11.1]
  SNRK2.5 (132165712): serine/threonine-protein kinase SRK2A [K14498; EC 2.7.11.1]
  132179571: LOW QUALITY PROTEIN: serine/threonine-protein kinase SRK2A [K14498; EC 2.7.11.1]
  SNRK2.3 (132186289): serine/threonine-protein kinase SRK2I [K14498; EC 2.7.11.1]
  132175176: serine/threonine-protein kinase SAPK3-like [K14498; EC 2.7.11.1]
  AREB3 (132187655): ABSCISIC ACID-INSENSITIVE 5-like protein 2 [K14432]
  132164736: ABSCISIC ACID-INSENSITIVE 5-like protein 2 [K14432]
  132178709: bZIP transcription factor 23-like [K14432]
  132190274: protein FD-like isoform X1 [K14432]
  132166742: G-box-binding factor 4-like [K14432]
  132167421: ABSCISIC ACID-INSENSITIVE 5-like protein 6 [K14432]
  ABI5 (132192255): protein ABSCISIC ACID-INSENSITIVE 5 [K14432]
  FD (132172148): protein FD [K14432]
  ABF2 (132184066): ABSCISIC ACID-INSENSITIVE 5-like protein 5 [K14432]
  132184515: G-box-binding factor 4-like [K14432]
  132178696: ethylene receptor 2-like [K14509; EC 2.7.13.-]
  EIN4 (132170399): protein EIN4 [K14509; EC 2.7.13.-]
  ETR1 (132173461): ethylene receptor [K14509; EC 2.7.13.-]
  CTR1 (132191440): serine/threonine-protein kinase CTR1 isoform X1 [K14510; EC 2.7.11.1]
  EIN2 (132162593): ethylene-insensitive protein 2.1 isoform X1 [K14513]
  132163488: protein ETHYLENE INSENSITIVE 3-like [K14514]
  EIL3 (132163932): ETHYLENE INSENSITIVE 3-like 3 protein [K14514]
  132165912: ETHYLENE INSENSITIVE 3-like 5 protein [K14514]
  132165915: ETHYLENE INSENSITIVE 3-like 5 protein [K14514]
  132180052: ETHYLENE INSENSITIVE 3-like 1 protein [K14514]
  132165483: EIN3-binding F-box protein 1-like [K14515]
  EBF1 (132189269): EIN3-binding F-box protein 1 [K14515]
  132166134: ethylene-response factor C3-like [K14516]
  ERF1 (132179340): ethylene-responsive transcription factor 1B-like [K14516]
  132179353: ethylene-responsive transcription factor 1B-like [K14516]
  132172464: ethylene-response factor C3-like [K14516]
  132172809: ethylene-responsive transcription factor 1B-like [K14516]
  132177228: BRASSINOSTEROID INSENSITIVE 1-associated receptor kinase 1-like [K13416; EC 2.7.10.1, 2.7.11.1]
  BRI1 (132165445): brassinosteroid LRR receptor kinase [K13415; EC 2.7.10.1, 2.7.11.1]
  BKI1 (132184589): BRI1 kinase inhibitor 1 [K14499]
  BSK1 (132163529): serine/threonine-protein kinase BSK1 [K14500; EC 2.7.11.1]
  BSK7 (132175646): serine/threonine-protein kinase BSK7-like [K14500; EC 2.7.11.1]
  132190020: serine/threonine-protein kinase BSK1-like [K14500; EC 2.7.11.1]
  132168005: serine/threonine-protein kinase BSK2-like isoform X1 [K14500; EC 2.7.11.1]
  BSK2 (132173653): serine/threonine-protein kinase BSK2 isoform X1 [K14500; EC 2.7.11.1]
  132185128: serine/threonine-protein kinase BSK2-like [K14500; EC 2.7.11.1]
  132185370: serine/threonine-protein kinase BSK1-like [K14500; EC 2.7.11.1]
  132186714: serine/threonine-protein kinase BSK3-like [K14500; EC 2.7.11.1]
  132180991: shaggy-related protein kinase eta-like [K14502; EC 2.7.11.1]
  BIN2 (132171570): shaggy-related protein kinase eta [K14502; EC 2.7.11.1]
  132187676: BES1/BZR1 homolog protein 2-like [K14503]
  BZR1 (132184160): protein BRASSINAZOLE-RESISTANT 1-like [K14503]
  132189101: probable xyloglucan endotransglucosylase/hydrolase protein 23 [K14504; EC 2.4.1.207]
  132189102: probable xyloglucan endotransglucosylase/hydrolase protein 23 [K14504; EC 2.4.1.207]
  132189177: probable xyloglucan endotransglucosylase/hydrolase protein 23 [K14504; EC 2.4.1.207]
  132189178: probable xyloglucan endotransglucosylase/hydrolase protein 23 [K14504; EC 2.4.1.207]
  132189282: probable xyloglucan endotransglucosylase/hydrolase protein 23 [K14504; EC 2.4.1.207]
  132189291: probable xyloglucan endotransglucosylase/hydrolase protein 23 [K14504; EC 2.4.1.207]
  132189327: probable xyloglucan endotransglucosylase/hydrolase protein 23 [K14504; EC 2.4.1.207]
  132189336: probable xyloglucan endotransglucosylase/hydrolase protein 23 [K14504; EC 2.4.1.207]
  132189347: probable xyloglucan endotransglucosylase/hydrolase protein 23 [K14504; EC 2.4.1.207]
  132189378: probable xyloglucan endotransglucosylase/hydrolase protein 23 [K14504; EC 2.4.1.207]
  132190222: probable xyloglucan endotransglucosylase/hydrolase protein 23 [K14504; EC 2.4.1.207]
  132190231: probable xyloglucan endotransglucosylase/hydrolase protein 23 [K14504; EC 2.4.1.207]
  CYCD3;1 (132179712): cyclin-D3-1 [K14505]
  132184095: cyclin-D3-1-like isoform X1 [K14505]
  132172752: cyclin-D3-2-like [K14505]
  CYCD3;2 (132186768): cyclin-D3-3 [K14505]
  JAR1 (132186572): jasmonoyl--L-amino acid synthetase JAR4 [K14506; EC 6.3.2.52]
  COI1 (132186377): coronatine-insensitive protein 1 [K13463]
  132187503: protein TIFY 10A-like isoform X1 [K13464]
  JAZ1 (132165900): protein TIFY 10A [K13464]
  JAZ10 (132178525): protein TIFY 9 [K13464]
  132178756: protein TIFY 6B-like isoform X1 [K13464]
  JAZ3 (132185681): protein TIFY 6B isoform X1 [K13464]
  132174972: transcription factor MYC2-like [K13422]
  NPR1 (132166641): BTB/POZ domain and ankyrin repeat-containing protein NPR1 [K14508]
  132192031: BTB/POZ domain and ankyrin repeat-containing protein NOOT1-like [K14508]
  132181487: BTB/POZ domain and ankyrin repeat-containing protein NPR1-like [K14508]
  132170318: BTB/POZ domain and ankyrin repeat-containing protein NPR1-like [K14508]
  TGA9 (132163552): transcription factor TGA9 isoform X1 [K14431]
  132177164: transcription factor TGA2.2-like [K14431]
  132165319: transcription factor TGA1-like isoform X1 [K14431]
  132165320: transcription factor TGA1-like isoform X1 [K14431]
  132191355: transcription factor HBP-1b(c38)-like [K14431]
  TGA10 (132191929): bZIP transcription factor TGA10 isoform X1 [K14431]
  TGA7 (132192227): transcription factor TGA3 [K14431]
  132183862: transcription factor TGA2.3 [K14431]
  132177897: pathogenesis-related protein 1-like [K13449]
  132178515: pathogenesis-related protein 1-like [K13449]
  132178571: pathogenesis-related protein 1-like [K13449]
  132178713: pathogenesis-related protein 1-like [K13449]
  132178793: pathogenesis-related protein 1-like [K13449]
  132179105: pathogenesis-related leaf protein 4-like [K13449]
  132179108: basic form of pathogenesis-related protein 1-like [K13449]
  132179120: pathogenesis-related protein 1-like [K13449]
  132179155: pathogenesis-related leaf protein 6-like [K13449]
  132179476: pathogenesis-related leaf protein 4-like [K13449]
  132179500: basic form of pathogenesis-related protein 1-like [K13449]
  132179879: pathogenesis-related protein 1A-like [K13449]
  132179915: pathogenesis-related leaf protein 4-like [K13449]
  132179934: pathogenesis-related leaf protein 4-like [K13449]
  132172891: pathogenesis-related protein PRB1-3-like [K13449]
  132190541: phytosulfokines-like [K27627]
  132179450: phytosulfokines-like [K27627]
  PSK3 (132164446): putative phytosulfokines 6 [K27627]
  132190533: phytosulfokines-like [K27627]
  132162097: putative phytosulfokines 6 [K27627]
  132180299: phytosulfokines-like [K27627]
  PSKR1 (132167850): phytosulfokine receptor 1 [K27625; EC 2.7.11.1, 4.6.1.2]
  PSKR2 (132174976): phytosulfokine receptor 2 [K27626; EC 2.7.11.1]
  132163484: calmodulin-7 [K02183]
  132164325: calcium-binding protein CP1 [K02183]
  132182862: probable calcium-binding protein CML46 [K02183]
  132183712: calmodulin [K02183]
  132183713: calmodulin-like [K02183]
  132173511: probable calcium-binding protein CML46 [K02183]
  132162555: calmodulin-7 [K02183]
  132163309: calcium-dependent protein kinase 8-like [K13412; EC 2.7.11.1]
  132163362: calcium-dependent protein kinase 34-like [K13412; EC 2.7.11.1]
  132175582: calcium-dependent protein kinase 1-like [K13412; EC 2.7.11.1]
  132175745: calcium-dependent protein kinase 10-like isoform X1 [K13412; EC 2.7.11.1]
  CDPK2 (132189650): calcium-dependent protein kinase 11 [K13412; EC 2.7.11.1]
  CPK29 (132189771): calcium-dependent protein kinase 29 [K13412; EC 2.7.11.1]
  132178896: calcium-dependent protein kinase 32-like [K13412; EC 2.7.11.1]
  132166999: calcium-dependent protein kinase 26-like isoform X1 [K13412; EC 2.7.11.1]
  132191296: calcium-dependent protein kinase 20 [K13412; EC 2.7.11.1]
  CPK6 (132167697): calcium-dependent protein kinase 26 isoform X1 [K13412; EC 2.7.11.1]
  CPK13 (132191368): calcium-dependent protein kinase 13 [K13412; EC 2.7.11.1]
  CPK32 (132191427): calcium-dependent protein kinase 32 [K13412; EC 2.7.11.1]
  132191719: calcium-dependent protein kinase 26-like [K13412; EC 2.7.11.1]
  132167932: calcium and calcium/calmodulin-dependent serine/threonine-protein kinase-like [K13412; EC 2.7.11.1]
  132169396: calcium-dependent protein kinase 4-like [K13412; EC 2.7.11.1]
  132170852: calcium-dependent protein kinase 28-like [K13412; EC 2.7.11.1]
  132183329: calcium-dependent protein kinase 26-like [K13412; EC 2.7.11.1]
  132183820: calcium-dependent protein kinase SK5-like [K13412; EC 2.7.11.1]
  132184056: calcium-dependent protein kinase SK5-like isoform X1 [K13412; EC 2.7.11.1]
  CDPK6 (132174781): calcium-dependent protein kinase 1-like [K13412; EC 2.7.11.1]
  CPK24 (132186509): calcium-dependent protein kinase 24 [K13412; EC 2.7.11.1]
  CRK (132186080): CDPK-related kinase 5 [K13412; EC 2.7.11.1]
  132162604: CDPK-related kinase 7 isoform X1 [K13412; EC 2.7.11.1]
  132181658: CDPK-related protein kinase-like [K13412; EC 2.7.11.1]
  132186533: CDPK-related kinase 3 [K13412; EC 2.7.11.1]
  132183148: CDPK-related kinase 6 isoform X1 [K13412; EC 2.7.11.1]
  132177399: glutamine synthetase nodule isozyme [K01915; EC 6.3.1.2]
  GS2 (132167303): glutamine synthetase leaf isozyme, chloroplastic [K01915; EC 6.3.1.2]
  132180783: glutamine synthetase [K01915; EC 6.3.1.2]
  GLN1.3 (132183841): glutamine synthetase nodule isozyme [K01915; EC 6.3.1.2]
  132189241: cyclic nucleotide-gated ion channel 17-like [K27629]
  YUC1 (132189243): probable indole-3-pyruvate monooxygenase YUCCA4 [K11816; EC 1.14.13.168]
  132165969: LOW QUALITY PROTEIN: indole-3-pyruvate monooxygenase YUCCA2-like [K11816; EC 1.14.13.168]
  132166183: probable indole-3-pyruvate monooxygenase YUCCA5 [K11816; EC 1.14.13.168]
  132178928: probable indole-3-pyruvate monooxygenase YUCCA7 [K11816; EC 1.14.13.168]
  132189925: indole-3-pyruvate monooxygenase YUCCA6-like [K11816; EC 1.14.13.168]
  132166691: probable indole-3-pyruvate monooxygenase YUCCA10 [K11816; EC 1.14.13.168]
  132171345: probable indole-3-pyruvate monooxygenase YUCCA10 [K11816; EC 1.14.13.168]
  132183928: probable indole-3-pyruvate monooxygenase YUCCA10 [K11816; EC 1.14.13.168]
  PUB13 (132163026): U-box domain-containing protein 13 isoform X1 [K27628; EC 2.3.2.27]
